Organism: Actinokineospora bangkokensis. Proteins placed by automatic annotation (unreviewed entries).

Sub-pathway: 1,4-dihydroxy-2-naphthoate from chorismate
Step 2 of 7: 2-succinyl-5-enolpyruvyl-6-hydroxy-3-cyclohexene-1-carboxylic-acid synthase (EC 2.2.1.9). Genes: menD (BJP25_29435, A0A1Q9LFI1)
  isochorismate + 2-oxoglutarate + H(+) = 5-enolpyruvoyl-6-hydroxy-2-succinyl-cyclohex-3-ene-1-carboxylate + CO2 [RHEA:25593]
Step 4 of 7: o-succinylbenzoate synthase (EC 4.2.1.113). Genes: menC (BJP25_02175, A0A1Q9LE32)
  (1R,6R)-6-hydroxy-2-succinyl-cyclohexa-2,4-diene-1-carboxylate = 2-succinylbenzoate + H2O [RHEA:10196]
Step 6 of 7: 1,4-dihydroxy-2-naphthoyl-CoA synthase (EC 4.1.3.36). Genes: menB (BJP25_29425, A0A1Q9LFA0)
  2-succinylbenzoyl-CoA + H(+) = 1,4-dihydroxy-2-naphthoyl-CoA + H2O [RHEA:26562]

Pathway: 1,4-dihydroxy-2-naphthoate biosynthesis (quinol/quinone metabolism) in Actinokineospora bangkokensis.
